MapMan bin: Enzyme classification > EC_4 lyases > EC_4.2 carbon-oxygen lyase
Species: Citrus clementina
Database: MapMan bin assignment (PLAZA 5.0)
Identifier: 50.4.2
Parent bin: Enzyme classification > EC_4 lyases

Genes assigned to this bin (10):
Ciclev10013497m.g, Ciclev10013775m.g, Ciclev10030056m.g, LOC18031514, LOC18032195, LOC18038607, LOC18038981, LOC18043964, LOC18052469, LOC18053250
